Hypericibacter-adhaerens (paromita98/RECONSTRUCTION-OF-GENOME-SCALE-METABOLIC-MODEL): glycerol-3-phosphate to cytochrome bo oxidase electron transfer
Organism: Hypericibacter adhaerens
7 reactions and 1 gene.

reaction | equation | compartment | EC | gene rule | PMID
rxn05739_c0: glycerol-3-phosphate dehydrogenase (menaquinone 7) | Glycerol-3-phosphate + Menaquinone 7 -> Glycerone-phosphate + mql7 | cytosol | 1.1.5.3 | NZ_CP042582_1_4623263_4621779 | -
rxn08556_c0: sn-glycerol 3-phosphate:ubiquinone-8 oxidoreductase | Glycerol-3-phosphate + Ubiquinone-8 -> Glycerone-phosphate + Ubiquinol-8 | cytosol | 1.1.5.3 | NZ_CP042582_1_4623263_4621779 | -
rxn08557_c0: glycerol-3-phosphate dehydrogenase (menaquinone-8) | Glycerol-3-phosphate + Menaquinone 8 -> Glycerone-phosphate + Menaquinol 8 | cytosol | 1.1.5.3 | NZ_CP042582_1_4623263_4621779 | -
rxn08558_c0: anaerobic glycerol-3-phosphate dehydrogenase | Glycerol-3-phosphate + 2-Demethylmenaquinone 8 -> Glycerone-phosphate + 2-Demethylmenaquinol 8 | cytosol | 1.1.5.3 | NZ_CP042582_1_4623263_4621779 | -
rxn13709_c0: glycerol-3-phosphate dehydrogenase (methylmenaquinone 7) | Glycerol-3-phosphate + methylmenaquinone 7 -> Glycerone-phosphate + methymenaquinol 7 | cytosol | 1.1.5.3 | NZ_CP042582_1_4623263_4621779 | -
rxn14017_c0: sn-glycerol 3-phosphate:ubiquinone oxidoreductase | Glycerol-3-phosphate + Q -> Glycerone-phosphate + QH2 | cytosol | 1.1.5.3 | NZ_CP042582_1_4623263_4621779 | -
rxn14229_c0: sn-glycerol 3-phosphate:quinone oxidoreductase | Glycerol-3-phosphate + Chinone -> Glycerone-phosphate + Quinol | cytosol | 1.1.5.3 | NZ_CP042582_1_4623263_4621779 | -